One subsystem of AGORA2 Kingella denitrificans ATCC 33394, a genome-scale metabolic model of Kingella denitrificans ATCC 33394, version 2.01: 14 reactions and 12 genes.
Reactions are grouped by the subsystem they have in other AGORA2 strains.

1. Sedoheptulose 1,7-bisphosphate D-glyceraldehyde-3-phosphate-lyase, EC 4.1.2.13
   Sedoheptulose 1,7-bisphosphate <=> Dihydroxyacetone phosphate + D-Erythrose 4-phosphate  (cytoplasm)
   Genes: HMPREF9098_RS09630
   MetaNetX MNXR2186

2. Transaldolase, EC 2.2.1.2
   Glyceraldehyde 3-phosphate + Sedoheptulose 7-phosphate <=> D-Erythrose 4-phosphate + D-Fructose 6-phosphate  (cytoplasm)
   Genes: HMPREF9098_RS00225
   KEGG R01827; MetaNetX MNXR104715

3. Transketolase, EC 2.2.1.1
   D-Erythrose 4-phosphate + D-xylulose 5-phosphate(2-) <=> D-Fructose 6-phosphate + Glyceraldehyde 3-phosphate  (cytoplasm)
   Genes: HMPREF9098_RS00315
   KEGG R01830; MetaNetX MNXR104869

4. 2-dehydro-3-deoxy-D-gluconate-6-phosphate, EC 4.1.2.14
   2-Dehydro-3-deoxy-D-gluconate 6-phosphate <=> Glyceraldehyde 3-phosphate + Pyruvate  (cytoplasm)
   Genes: HMPREF9098_RS04870 and HMPREF9098_RS04870
   MetaNetX MNXR55318

5. Transketolase, EC 2.2.1.1
   alpha-D-Ribose 5-phosphate + D-xylulose 5-phosphate(2-) <=> Glyceraldehyde 3-phosphate + Sedoheptulose 7-phosphate  (cytoplasm)
   Genes: HMPREF9098_RS00315
   MetaNetX MNXR104868

6. beta-D-Glucose-6-phosphateNADP+ 1-oxoreductase, EC 1.1.1.49
   beta-D-glucose 6-phosphate + NADP+ <=> 6-phospho-D-glucono-1,5-lactone + H+ + NADPH  (cytoplasm)
   Genes: HMPREF9098_RS05955
   MetaNetX MNXR2456

7. Glucose 6-Phosphate Dehydrogenase, EC 1.1.1.363, 1.1.1.49
   D-Glucose 6-phosphate + NADP+ <=> 6-phospho-D-glucono-1,5-lactone + H+ + NADPH  (cytoplasm)
   Genes: HMPREF9098_RS05955
   Rhea 15844; KEGG R00835; MetaNetX MNXR99907

8. 6-Phosphogluconolactonase, EC 3.1.1.31
   6-phospho-D-glucono-1,5-lactone + H2O => 6-Phospho-D-gluconate + H+  (cytoplasm)
   Genes: HMPREF9098_RS05385
   Rhea 12559; KEGG R02035; MetaNetX MNXR102539

9. 6-phosphogluconate dehydratase, EC 4.2.1.12
   6-Phospho-D-gluconate => 2-Dehydro-3-deoxy-D-gluconate 6-phosphate + H2O  (cytoplasm)
   Genes: HMPREF9098_RS07325
   MetaNetX MNXR1874

10. Phosphogluconate Dehydrogenase, EC 1.1.1.351, 1.1.1.44
   6-Phospho-D-gluconate + NADP+ => CO2 + NADPH + D-ribulose 5-phosphate(2-)  (cytoplasm)
   Genes: HMPREF9098_RS07275
   Rhea 10119; KEGG R01528; MetaNetX MNXR100389

11. Ribulose 5-Phosphate 3-Epimerase, EC 5.1.3.1
   D-ribulose 5-phosphate(2-) <=> D-xylulose 5-phosphate(2-)  (cytoplasm)
   Genes: HMPREF9098_RS01825
   KEGG R01529; MetaNetX MNXR104083

12. Ribose-5-Phosphate Isomerase, EC 5.3.1.6
   alpha-D-Ribose 5-phosphate <=> D-ribulose 5-phosphate(2-)  (cytoplasm)
   Genes: HMPREF9098_RS08605 or HMPREF9098_RS02620
   MetaNetX MNXR104084

13. phosphogluconate dehydrogenase, NAD-dependent
   6-Phospho-D-gluconate + NAD+ => CO2 + NADH + D-ribulose 5-phosphate(2-)  (cytoplasm)
   Genes: HMPREF9098_RS07275
   MetaNetX MNXR22552

14. Phosphoribosylpyrophosphate Synthetase, EC 2.7.6.1
   ATP + alpha-D-Ribose 5-phosphate <=> AMP + H+ + 5-Phospho-alpha-D-ribose 1-diphosphate  (cytoplasm)
   Genes: HMPREF9098_RS01245
   MetaNetX MNXR103215

Genes: HMPREF9098_RS04870, HMPREF9098_RS07325, HMPREF9098_RS09630, HMPREF9098_RS05955, HMPREF9098_RS07275, HMPREF9098_RS05385, HMPREF9098_RS01245, HMPREF9098_RS01825, HMPREF9098_RS08605, HMPREF9098_RS02620, HMPREF9098_RS00225, HMPREF9098_RS00315

Subsystem: Pentose phosphate pathway